Carbohydrate-active enzymes of one genome, by CAZy family (locus or protein name [GenBank protein]).
Glycoside Hydrolases (GH) in 56 proteins; GlycosylTransferases (GT) in 44 proteins; Carbohydrate Esterases (CE) in 5 proteins; Carbohydrate-Binding Modules (CBM) in 9 proteins

GH1
  G5V60_04710 [QIE80732.1]
  G5V60_24210 [QIE84283.1]
GH2
  G5V60_03280 (EbgA) [QIE80470.1]
  G5V60_18435 [QIE83227.1]
  G5V60_11975 (UidA) [QIE82051.1]
GH3
  G5V60_14700 (NagZ) [QIE82536.1]
  G5V60_08605 (BglX) [QIE81448.1]
GH4
  G5V60_21935 (MelA) [QIE83870.1]
  G5V60_11385 [QIE81944.1]
GH8
  G5V60_01035 (BcsZ) [QIE80050.1]
GH13
  G5V60_00820 (MalS) [QIE80009.1]
  G5V60_21265 (TreC) [QIE83743.1]
  G5V60_10130 (AmyA) [QIE81713.1]
  G5V60_13360 [QIE82295.1]
GH23
  G5V60_20220 (SltY) [QIE83551.1]
  G5V60_14010 (EmtA) [QIE82413.1]
  G5V60_06365 (MltF) [QIE81033.1]
  G5V60_00380 [QIE79922.1]
  G5V60_04380 (MltC) [QIE84329.1]
GH23+CBM50+CBM50
  G5V60_19045 (MltD) [QIE83332.1]
GH24
  G5V60_13030 [QIE82239.1]
  G5V60_14365 [QIE82472.1]
  G5V60_17445 [QIE83042.1]
  G5V60_20500 [QIE83602.1]
GH25
  G5V60_08755 [QIE81476.1]
GH31
  G5V60_23340 (YihQ) [QIE84129.1]
  G5V60_20060 [QIE83521.1]
  G5V60_00255 (YicI) [QIE79899.1]
GH32
  G5V60_05395 [QIE80858.1]
GH33
  G5V60_16705 [QIE82906.1]
GH37
  G5V60_13965 [QIE82404.1]
  G5V60_01095 (TreF) [QIE80062.1]
GH38
  G5V60_16460 (MngB) [QIE82861.1]
GH58
  G5V60_07545 [QIE81248.1]
GH63
  G5V60_03260 (YgjK) [QIE80466.1]
GH65
  G5V60_13325 (YcjT) [QIE82288.1]
GH73
  G5V60_14825 (FlgJ) [QIE82561.1]
GH77
  G5V60_01645 (MalQ) [QIE80163.1]
GH102
  G5V60_05210 (MltA) [QIE80824.1]
GH103
  G5V60_05825 (MltB) [QIE80941.1]
GH104
  G5V60_07420 [QIE81224.1]
GH105
  G5V60_00225 [QIE79894.1]
GH127
  G5V60_00740 [QIE79993.1]
GH186
  G5V60_14980 (MdoG) [QIE84429.1]
  G5V60_12655 [QIE82171.1]
GHnc
  EC28-160218_new_1_00057 (Virb1) [ASD54300.1]
  EC28-160218_new_1_00039 [ASD54282.1]
  G5V60_25470 [QIE84689.1]
  G5V60_24895 [QIE84584.1]
  G5V60_00825 [QIE80010.1]
  G5V60_14750 (YceG) [QIE82546.1]
GT1
  G5V60_24430 (IroB) [QIE84510.1]
GT2
  G5V60_09240 [QIE81557.1]
  G5V60_14975 (MdoH) [QIE82589.1]
  G5V60_00600 (WaaH) [QIE79965.1]
  G5V60_08010 (ArnC) [QIE81336.1]
  G5V60_01025 (BcsA) [QIE80048.1]
  G5V60_09155 (WcaE) [QIE81541.1]
  G5V60_00565 [QIE79958.1]
  G5V60_09135 (WcaA) [QIE81537.1]
  G5V60_09235 [QIE81556.1]
  G5V60_15080 (PgaC) [QIE82607.1]
GT4
  G5V60_09180 (WcaI) [QIE81545.1]
  G5V60_09210 (WcaL) [QIE81551.1]
  G5V60_00535 [QIE79952.1]
GT5
  G5V60_01580 (GlgA) [QIE80154.1]
GT8
  G5V60_00550 [QIE79955.1]
  G5V60_00560 [QIE79957.1]
  G5V60_00545 (WaaO) [QIE79954.1]
GT9
  G5V60_00580 (RfaF) [QIE79961.1]
  G5V60_00575 (RfaC) [QIE79960.1]
  G5V60_00530 (RfaQ) [QIE79951.1]
GT19
  G5V60_19195 (LpxB) [QIE83356.1]
GT20
  G5V60_10585 (OtsA) [QIE81794.1]
GT26
  G5V60_09250 [QIE81559.1]
  G5V60_23830 (RffM) [QIE84217.1]
GT28
  G5V60_19685 (MurG) [QIE83452.1]
GT30
  G5V60_00525 (WaaA) [QIE79950.1]
GT35
  G5V60_01640 (MalP) [QIE80162.1]
  G5V60_01585 (GlgP) [QIE80155.1]
GT38
  G5V60_03985 [QIE80603.1]
GT51
  G5V60_01745 (MrcA) [QIE80183.1]
  G5V60_19375 (MrcB) [QIE83391.1]
  G5V60_06530 (PbpC) [QIE81066.1]
  G5V60_02655 (MtgA) [QIE80352.1]
GT56
  G5V60_23840 (RffT) [QIE84219.1]
GT83
  G5V60_07995 (ArnT) [QIE81333.1]
GT107+GT107
  G5V60_03995 [QIE80605.1]
GT119
  G5V60_19690 (FtsW) [QIE83453.1]
  G5V60_16920 (MrdB) [QIE82941.1]
GT120
  G5V60_23835 (WzyE) [QIE84218.1]
GT121
  G5V60_00570 [QIE79959.1]
GTnc
  G5V60_09255 [QIE81560.1]
  G5V60_09145 (WcaC) [QIE81539.1]
  G5V60_17240 (NrfB) [QIE83003.1]
CE4+GH153
  G5V60_15075 (PgaB) [QIE82606.1]
CE8
  G5V60_16250 [QIE82828.1]
CE9
  G5V60_16730 (NagA) [QIE82911.1]
  G5V60_03005 (NagA) [QIE80419.1]
CE11
  G5V60_19655 (LpxC) [QIE83446.1]
CBM5+CBM5+CBM5+CBM5+CBM5+GH18
  G5V60_02010 (ChiA) [QIE80235.1]
CBM34+GH13
  G5V60_18225 (MalZ) [QIE83190.1]
CBM48+GH13
  G5V60_01565 (GlgB) [QIE80151.1]
  G5V60_01570 (GlgX) [QIE80152.1]
CBM50
  G5V60_05545 (NlpD) [QIE80888.1]
  G5V60_10775 (MepM) [QIE81829.1]
  G5V60_04895 [QIE80768.1]
  G5V60_06015 (KbP) [QIE80974.1]

The entry described above is Escherichia coli EC28.